# Ckmt2
Organism: Mus musculus (translated from human by orthology)
Evidence: text mining, prediction, high-throughput screens or automatic expansion of pathway diagrams; not curated as such by hand
Identifier: Q6P8J7
Protein name: Creatine kinase S-type, mitochondrial

Text-mined or predicted regulation:
1. Myod1 (Myoblast determination protein 1) induces transcription of Ckmt2 [ExTRI; PMID 20053730]
2. Transcription factors without a cited paper, each regulates transcription of Ckmt2: Prdm14, Stat1 [PAZAR, DoRothEA confidence D]